DTTP biosynthesis in Nasonia vitripennis

Class: Pyrimidine metabolism. Proteins placed by automatic annotation (unreviewed entries).

Member: thymidylate synthase (EC 2.1.1.45). Genes: 100122819 (A0A7M7G7K6), 107980828 (A0A7M7IND1)
  dUMP + (6R)-5,10-methylene-5,6,7,8-tetrahydrofolate = 7,8-dihydrofolate + dTMP [RHEA:12104]
